RNA processing > RNA surveillance > mRNA deadenylation-dependent decay > mRNA deadenylation > CCR4-NOT complex > component NOT3/5
Medicago truncatula, MapMan bin assignment (PLAZA 5.0)

Identifier: 16.4.2.1.2.5
Parent bin: RNA processing > RNA surveillance > mRNA deadenylation-dependent decay > mRNA deadenylation > CCR4-NOT complex

Genes assigned to this bin (1):
- Medtr7g085350
